Organism: Physcomitrium patens
Source: MapMan bin assignment (MapMan store resource 542)

Arp2/3 polymerization initiation complex (11):
pp3c10_12220v3.1, pp3c14_19930v3.1, pp3c15_3940v3.1, pp3c18_1690v3.1, pp3c18_4810v3.1, pp3c19_12930v3.1, pp3c1_32330v3.1, pp3c21_17450v3.1, pp3c22_11480v3.1, pp3c3_19880v3.1, pp3c3_23320v3.1

SCAR/WAVE ARP2/3-activating complex (14):
pp3c8_2740v3.1, pp3c21_8020v3.1, pp3c22_7740v3.1, pp3c1_600v3.1, pp3c9_18150v3.1, pp3c11_1080v3.1, pp3c14_26040v3.1, pp3c2_6040v3.1, pp3c1_6150v3.1, pp3c14_140v3.1, pp3c2_28820v3.1, pp3c2_8430v3.1, pp3c1_39840v3.1, pp3c17_12560v3.1

Profilin nucleation protein (4):
pp3c21_4950v3.1, pp3c21_4900v3.1, pp3c18_15960v3.1, pp3c18_17930v3.1

Fimbrin factor (2):
pp3c9_20460v3.1, pp3c15_21790v3.1

Villin factor (3):
pp3c18_7160v3.1, pp3c19_16000v3.1, pp3c22_17160v3.1

Formin filament elongation factor activities (8):
pp3c12_4420v3.1 pp3c17_2120v3.1 pp3c18_4770v3.1 pp3c22_15110v3.1 pp3c23_15670v3.1 pp3c4_16430v3.1 pp3c8_18820v3.1 pp3c8_18850v3.1

Capping protein heterodimer (3):
pp3c10_25170v3.1, pp3c1_32040v3.1, pp3c20_23130v3.1

Factor (1):
pp3c26_7930v3.1

MapMan bin: Cytoskeleton organisation > microfilament network > actin polymerisation
Identifier: 20.2.2
Parent bin: Cytoskeleton organisation > microfilament network
Child terms with annotated genes: Cytoskeleton organisation > microfilament network > actin polymerisation > Arp2/3 actin polymerization initiation complex (11); Cytoskeleton organisation > microfilament network > actin polymerisation > SCAR/WAVE ARP2/3-activating complex (14); Cytoskeleton organisation > microfilament network > actin polymerisation > profilin actin nucleation protein (4); Cytoskeleton organisation > microfilament network > actin polymerisation > fimbrin actin-crosslinking factor (2); Cytoskeleton organisation > microfilament network > actin polymerisation > villin actin-crosslinking factor (3); Cytoskeleton organisation > microfilament network > actin polymerisation > formin actin filament elongation factor activities (8); Cytoskeleton organisation > microfilament network > actin polymerisation > actin capping protein heterodimer (3); Cytoskeleton organisation > microfilament network > actin polymerisation > actin-depolymerizing factor (ADF) (1)
